Organism: Ramlibacter rhizophilus. Proteins placed by automatic annotation (unreviewed entries).

Sub-pathway: phosphatidylglycerol from CDP-diacylglycerol
Step 2 of 2: phosphatidylglycerophosphatase (EC 3.1.3.27). Genes: EZ242_16855 (A0A4Z0BH92)
  a 1,2-diacyl-sn-glycero-3-phospho-(1'-sn-glycero-3'-phosphate) + H2O = a 1,2-diacyl-sn-glycero-3-phospho-(1'-sn-glycerol) + phosphate [RHEA:33751]

Pathway: phosphatidylglycerol biosynthesis (phospholipid metabolism) in Ramlibacter rhizophilus.
